Regulon: Cc04_g16910 targets
Species: Coffea canephora
Database: PlantRegMap
Method: promoter scan with the factor's binding motif, no further support

Genes with the motif in their promoter (576):
Cc00_g00810 Cc00_g01030 Cc00_g01150 Cc00_g01380 Cc00_g03090 Cc00_g03840 Cc00_g03940 Cc00_g04340 Cc00_g06010 Cc00_g06120 Cc00_g07530 Cc00_g07690 Cc00_g08190 Cc00_g08350 Cc00_g09440 Cc00_g09450 Cc00_g09600 Cc00_g10060 Cc00_g10110 Cc00_g10220 Cc00_g10830 Cc00_g11830 Cc00_g12440 Cc00_g12510 Cc00_g12850
Cc00_g13320 Cc00_g14890 Cc00_g15090 Cc00_g16110 Cc00_g16170 Cc00_g16200 Cc00_g16210 Cc00_g17820 Cc00_g17940 Cc00_g18690 Cc00_g18870 Cc00_g19380 Cc00_g20150 Cc00_g22240 Cc00_g22570 Cc00_g23210 Cc00_g23540 Cc00_g23550 Cc00_g23600 Cc00_g24140 Cc00_g24340 Cc00_g24560 Cc00_g24570 Cc00_g26160 Cc00_g26410
Cc00_g26740 Cc00_g26750 Cc00_g26830 Cc00_g26840 Cc00_g27650 Cc00_g27700 Cc00_g28270 Cc00_g28350 Cc00_g28750 Cc00_g30030 Cc00_g30140 Cc00_g30810 Cc00_g31480 Cc00_g31490 Cc00_g32160 Cc00_g32370 Cc00_g32500 Cc00_g32530 Cc00_g32930 Cc00_g33220 Cc00_g33440 Cc00_g34090 Cc00_g34100 Cc00_g34460 Cc00_g34830
Cc00_g35010 Cc00_g35530 Cc00_g35580 Cc01_g00280 Cc01_g02980 Cc01_g03430 Cc01_g04970 Cc01_g05180 Cc01_g05510 Cc01_g05770 Cc01_g06320 Cc01_g06400 Cc01_g06450 Cc01_g07030 Cc01_g07120 Cc01_g07130 Cc01_g07540 Cc01_g09020 Cc01_g09360 Cc01_g10750 Cc01_g11440 Cc01_g11870 Cc01_g12190 Cc01_g12960 Cc01_g14410
Cc01_g14910 Cc01_g15210 Cc01_g15230 Cc01_g15240 Cc01_g15640 Cc01_g16310 Cc01_g16380 Cc01_g16980 Cc01_g17040 Cc01_g17320 Cc01_g17640 Cc01_g17790 Cc01_g17920 Cc01_g18010 Cc01_g18030 Cc01_g18250 Cc01_g18280 Cc01_g18730 Cc01_g18950 Cc01_g19360 Cc01_g19380 Cc01_g19640 Cc01_g19930 Cc01_g20070 Cc01_g20260
Cc01_g20620 Cc01_g21090 Cc01_g21170 Cc01_g21290 Cc01_g21700 Cc02_g00480 Cc02_g00710 Cc02_g00970 Cc02_g01850 Cc02_g01910 Cc02_g02410 Cc02_g02550 Cc02_g02960 Cc02_g03230 Cc02_g03370 Cc02_g03420 Cc02_g03460 Cc02_g03660 Cc02_g04030 Cc02_g04620 Cc02_g04640 Cc02_g04980 Cc02_g05340 Cc02_g05650 Cc02_g06000
Cc02_g06110 Cc02_g06420 Cc02_g06550 Cc02_g06630 Cc02_g06660 Cc02_g06830 Cc02_g06920 Cc02_g06930 Cc02_g06940 Cc02_g07390 Cc02_g08660 Cc02_g08920 Cc02_g09030 Cc02_g10800 Cc02_g11070 Cc02_g11100 Cc02_g12180 Cc02_g12200 Cc02_g12550 Cc02_g13470 Cc02_g13680 Cc02_g13850 Cc02_g13910 Cc02_g14160 Cc02_g14460
Cc02_g15040 Cc02_g15690 Cc02_g16030 Cc02_g16800 Cc02_g16860 Cc02_g17510 Cc02_g17630 Cc02_g17690 Cc02_g18110 Cc02_g18540 Cc02_g18780 Cc02_g18800 Cc02_g18940 Cc02_g19620 Cc02_g21060 Cc02_g21120 Cc02_g21690 Cc02_g21750 Cc02_g22410 Cc02_g23310 Cc02_g23380 Cc02_g23720 Cc02_g23760 Cc02_g23790 Cc02_g24320
Cc02_g24630 Cc02_g24930 Cc02_g25760 Cc02_g26010 Cc02_g26210 Cc02_g26690 Cc02_g26720 Cc02_g27050 Cc02_g27820 Cc02_g28470 Cc02_g29200 Cc02_g29410 Cc02_g30170 Cc02_g30530 Cc02_g31040 Cc02_g33890 Cc02_g34600 Cc02_g34640 Cc02_g35020 Cc02_g35190 Cc02_g35260 Cc02_g35610 Cc02_g36650 Cc02_g36960 Cc02_g37180
Cc02_g37280 Cc02_g38050 Cc02_g38210 Cc02_g38330 Cc02_g38400 Cc02_g39440 Cc02_g39510 Cc02_g39520 Cc03_g00380 Cc03_g00750 Cc03_g01030 Cc03_g01540 Cc03_g01630 Cc03_g02210 Cc03_g02740 Cc03_g04000 Cc03_g04040 Cc03_g04080 Cc03_g05030 Cc03_g06140 Cc03_g06170 Cc03_g06240 Cc03_g07250 Cc03_g08200 Cc03_g09660
Cc03_g09930 Cc03_g10650 Cc03_g11580 Cc03_g11950 Cc03_g12730 Cc03_g15210 Cc04_g00590 Cc04_g00730 Cc04_g01680 Cc04_g01770 Cc04_g01820 Cc04_g02290 Cc04_g02320 Cc04_g02760 Cc04_g03630 Cc04_g03820 Cc04_g03910 Cc04_g03920 Cc04_g03940 Cc04_g04670 Cc04_g05060 Cc04_g05290 Cc04_g05320 Cc04_g05440 Cc04_g05650
Cc04_g06100 Cc04_g06520 Cc04_g06670 Cc04_g07580 Cc04_g07710 Cc04_g07720 Cc04_g07830 Cc04_g07840 Cc04_g09200 Cc04_g10090 Cc04_g11010 Cc04_g11490 Cc04_g12210 Cc04_g12710 Cc04_g13150 Cc04_g13290 Cc04_g13450 Cc04_g13480 Cc04_g13690 Cc04_g15010 Cc04_g15300 Cc04_g15310 Cc04_g15330 Cc04_g15380 Cc04_g15390
Cc04_g16250 Cc04_g16410 Cc04_g16510 Cc04_g16910 Cc05_g00360 Cc05_g00890 Cc05_g02060 Cc05_g02320 Cc05_g02840 Cc05_g02880 Cc05_g04070 Cc05_g04460 Cc05_g04670 Cc05_g05310 Cc05_g05370 Cc05_g06840 Cc05_g08270 Cc05_g08540 Cc05_g09420 Cc05_g09430 Cc05_g09980 Cc05_g10030 Cc05_g10050 Cc05_g10640 Cc05_g10950
Cc05_g11010 Cc05_g11020 Cc05_g11590 Cc05_g11850 Cc05_g12130 Cc05_g12410 Cc05_g12510 Cc05_g12530 Cc05_g12600 Cc05_g13220 Cc05_g13380 Cc05_g13510 Cc05_g13560 Cc05_g13710 Cc05_g14970 Cc05_g15060 Cc05_g15230 Cc05_g15510 Cc05_g15540 Cc05_g15890 Cc05_g15980 Cc05_g16420 Cc05_g16470 Cc06_g00290 Cc06_g00390
Cc06_g00650 Cc06_g00920 Cc06_g01190 Cc06_g01440 Cc06_g01750 Cc06_g01950 Cc06_g02280 Cc06_g02730 Cc06_g02960 Cc06_g03060 Cc06_g03810 Cc06_g03880 Cc06_g04110 Cc06_g04460 Cc06_g05060 Cc06_g05150 Cc06_g05400 Cc06_g06130 Cc06_g06180 Cc06_g06300 Cc06_g06320 Cc06_g06810 Cc06_g07170 Cc06_g07500 Cc06_g07650
Cc06_g07660 Cc06_g07830 Cc06_g07930 Cc06_g08280 Cc06_g08390 Cc06_g08550 Cc06_g08680 Cc06_g10700 Cc06_g11690 Cc06_g11740 Cc06_g12660 Cc06_g13690 Cc06_g13860 Cc06_g14650 Cc06_g14960 Cc06_g14980 Cc06_g16310 Cc06_g16380 Cc06_g16750 Cc06_g16920 Cc06_g16930 Cc06_g17120 Cc06_g17770 Cc06_g18320 Cc06_g18450
Cc06_g19050 Cc06_g20280 Cc06_g21380 Cc06_g23170 Cc06_g23420 Cc06_g23710 Cc06_g23750 Cc07_g00160 Cc07_g00190 Cc07_g00270 Cc07_g00540 Cc07_g00670 Cc07_g01830 Cc07_g02030 Cc07_g02270 Cc07_g02730 Cc07_g03520 Cc07_g03590 Cc07_g04260 Cc07_g05390 Cc07_g06300 Cc07_g06540 Cc07_g06620 Cc07_g06770 Cc07_g07200
Cc07_g07620 Cc07_g07930 Cc07_g08620 Cc07_g08680 Cc07_g08780 Cc07_g09300 Cc07_g10840 Cc07_g10900 Cc07_g11190 Cc07_g11270 Cc07_g11510 Cc07_g12220 Cc07_g13100 Cc07_g13510 Cc07_g14110 Cc07_g14820 Cc07_g15380 Cc07_g16410 Cc07_g17420 Cc07_g17560 Cc07_g17980 Cc07_g19520 Cc07_g20680 Cc07_g21040 Cc07_g21170
Cc08_g00880 Cc08_g01420 Cc08_g02620 Cc08_g03010 Cc08_g03110 Cc08_g03330 Cc08_g04190 Cc08_g04200 Cc08_g04400 Cc08_g05230 Cc08_g05280 Cc08_g05640 Cc08_g05950 Cc08_g06620 Cc08_g10070 Cc08_g10660 Cc08_g10800 Cc08_g10810 Cc08_g10950 Cc08_g11060 Cc08_g11220 Cc08_g12660 Cc08_g12770 Cc08_g13150 Cc08_g13960
Cc08_g14180 Cc08_g14570 Cc08_g14880 Cc08_g15700 Cc08_g16310 Cc08_g16420 Cc08_g16900 Cc09_g00110 Cc09_g00700 Cc09_g00820 Cc09_g01000 Cc09_g01030 Cc09_g01060 Cc09_g01140 Cc09_g01540 Cc09_g02640 Cc09_g02830 Cc09_g03810 Cc09_g05530 Cc09_g06230 Cc09_g07290 Cc09_g07370 Cc09_g07480 Cc09_g09090 Cc09_g09730
Cc09_g09850 Cc09_g09880 Cc09_g10000 Cc09_g10510 Cc09_g10650 Cc10_g00240 Cc10_g00570 Cc10_g00640 Cc10_g01490 Cc10_g01580 Cc10_g01600 Cc10_g01630 Cc10_g01640 Cc10_g01940 Cc10_g02380 Cc10_g02490 Cc10_g02850 Cc10_g03770 Cc10_g03780 Cc10_g04070 Cc10_g04220 Cc10_g04370 Cc10_g04790 Cc10_g05610 Cc10_g05680
Cc10_g07340 Cc10_g07470 Cc10_g07580 Cc10_g07930 Cc10_g08170 Cc10_g08540 Cc10_g09690 Cc10_g10010 Cc10_g10310 Cc10_g11390 Cc10_g11470 Cc10_g11560 Cc10_g11740 Cc10_g12030 Cc10_g14120 Cc10_g15610 Cc11_g00030 Cc11_g00570 Cc11_g01680 Cc11_g01720 Cc11_g02180 Cc11_g02370 Cc11_g02920 Cc11_g03220 Cc11_g03230
Cc11_g03250 Cc11_g03430 Cc11_g03560 Cc11_g04080 Cc11_g04390 Cc11_g05320 Cc11_g06580 Cc11_g08210 Cc11_g09170 Cc11_g09390 Cc11_g10150 Cc11_g10430 Cc11_g10800 Cc11_g11600 Cc11_g12930 Cc11_g13060 Cc11_g13070 Cc11_g13640 Cc11_g13750 Cc11_g14510 Cc11_g15460 Cc11_g16700 Cc11_g17000 Cc11_g17270 Cc11_g17290
Cc11_g17470
